Organism: Marinobacter fuscus. Proteins placed by automatic annotation (unreviewed entries).

Sub-pathway: pyridoxal 5'-phosphate from pyridoxine 5'-phosphate
Step 1 of 1: pyridoxal 5'-phosphate synthase (EC 1.4.3.5). Genes: pdxH (C7H09_02000, A0A2T1KTH1)
  pyridoxine 5'-phosphate + O2 = pyridoxal 5'-phosphate + H2O2 [RHEA:15149]
  pyridoxamine 5'-phosphate + O2 + H2O = pyridoxal 5'-phosphate + H2O2 + NH4(+) [RHEA:15817]

Pathway: pyridoxal 5'-phosphate salvage (cofactor metabolism) in Marinobacter fuscus.
